Folate biosynthesis in Aureimonas AU20

Genome GCF_001442755.1 (Alphaproteobacteria); 7 of 9 orthologous groups present.

- FolE, GTP cyclohydrolase I (COG0302; EC 3.5.4.16): M673_RS10600 (WP_061977784.1, 207 aa)
- PhoA, Alkaline phosphatase (COG1785; EC 3.1.3.1): M673_RS00355 (WP_061972736.1, 580 aa)
- FolB, Dihydroneopterin aldolase (COG1539; EC 4.1.2.25): M673_RS05155 (WP_061974166.1, 296 aa)
- FolK, 7,8-dihydro-6-hydroxymethylpterin-pyrophosphokinase (COG0801; EC 2.7.6.3): M673_RS10105 (WP_061975871.1, 177 aa)
- FolP, Dihydropteroate synthase (COG0294; EC 2.5.1.15): M673_RS10100 (WP_061977775.1, 287 aa)
- FolC, Folylpolyglutamate synthase/Dihydrofolate synthase (COG0285; EC 6.3.2.12;EC 6.3.2.17): M673_RS00130 (WP_061972673.1, 445 aa)
- FolA, Dihydrofolate reductase (COG0262; EC 1.5.1.3): M673_RS13945 (WP_061976604.1, 180 aa)
Not found in this genome: FolE2 (COG1469), NIF3 (COG0327)
